Organism: Camptotheca acuminata
Source: CacuminataCyc enzyme list, placed on PMN pathways by enzyme name (computationally predicted pathway/genome database)

Steps:
1. UDP-α-D-glucose + cis-zeatin => H+ + cis-zeatin-9-N-glucoside + UDP (EC 2.4.1)
   enzyme: cis-zeatin UDP glycosyltransferase, encoded by CACGENE24941, CACGENE24942
2. UDP-α-D-glucose + kinetin => H+ + kinetin-9-N-glucoside + UDP (EC 2.4.1)
   enzyme: kinetin UDP glycosyltransferase, encoded by CACGENE24941, CACGENE24942
3. UDP-α-D-glucose + benzyladenine => H+ + benzyladenine-9-N-glucoside + UDP (EC 2.4.1)
   enzyme: benzyladenine UDP glycosyltransferase, encoded by CACGENE24941, CACGENE24942
4. UDP-α-D-glucose + N6-dimethylallyladenine => H+ + isopentenyladenine-9-N-glucoside + UDP (EC 2.4.1)
   enzyme: isopentenyladenine UDP glycosyltransferase, encoded by CACGENE24941, CACGENE24942
5. UDP-α-D-glucose + dihydrozeatin => H+ + dihydrozeatin-9-N-glucoside + UDP (EC 2.4.1)
   enzyme: dihydrozeatin UDP glycosyltransferase, encoded by CACGENE24941, CACGENE24942
6. UDP-α-D-glucose + trans-zeatin => H+ + trans-zeatin-9-N-glucoside + UDP (EC 2.4.1)
   enzyme: trans-zeatin UDP glycosyltransferase, encoded by CACGENE24941, CACGENE24942

Genes (2): CACGENE24941, CACGENE24942

The pathway described above is: cytokinins 9-N-glucoside biosynthesis

Identifier: PWY-2901
Pathway class: Cytokinin Biosynthesis; Metabolic Clusters
Evidence in the reference record: experimental
References: PMID 15342621

Summary (from the reference record of this pathway):
Several types of cytokinins conjugation exist which render cytokinins inactive. When plants are subjected to high levels of cytokinin application, high levels of N-glucosides are detected. In contrast to the O-glucosides, the 7-N- and 9-N-glucosides are resistant to glucosidases, and this feature, together with their accimilation in the plant, has led to the suggestion that N-glucosylation is involved in detoxification [PMID 15342621].
